DNA replication in Winkia neuii BV029A5

Class: Genetic information processing. Proteins placed by automatic annotation (unreviewed entries).

Member: ribonucleoside-diphosphate reductase (EC 1.17.4.1). Genes: HMPREF9240_01217 (K0YTK9), HMPREF9240_01154 (K0ZGU4)
  a 2'-deoxyribonucleoside 5'-diphosphate + [thioredoxin]-disulfide + H2O = a ribonucleoside 5'-diphosphate + [thioredoxin]-dithiol [RHEA:23252]
